Terpenoid backbone biosynthesis in Rhodococcus rhodochrous ATCC 21198
Subsystem of AGORA2 Rhodococcus rhodochrous ATCC 21198, a genome-scale metabolic model of Rhodococcus rhodochrous ATCC 21198, version 2.01. It holds 16 reactions and 8 genes.

1. 1-deoxy-D-xylulose 5-phosphate synthase (DXPS), EC 4.1.3.37
   Glyceraldehyde 3-phosphate + H+ + Pyruvate => CO2 + 1-deoxy-D-xylulose 5-phosphate  (cytosol)
   Genes: g.214743.CDS.1222
   MetaNetX MNXR55306

2. 1-deoxy-D-xylulose reductoisomerase, reversible (DXPRIr), EC 1.1.1.267
   1-deoxy-D-xylulose 5-phosphate + H+ + NADPH <=> 2-C-methyl-D-erythritol 4-phosphate + NADP+  (cytosol)
   Genes: g.214743.CDS.3126
   MetaNetX MNXR1818

3. 2-C-methyl-D-erythritol 4-phosphate cytidylyltransferase (MEPCT), EC 2.7.7.60
   2-C-methyl-D-erythritol 4-phosphate + CTP + H+ => 4-(cytidine 5-diphospho)-2-C-methyl-D-erythritol + Diphosphate  (cytosol)
   Genes: g.214743.CDS.958
   MetaNetX MNXR69431

4. 4-(cytidine 5-diphospho)-2-C-methyl-D-erythritol kinase (CDPMEK), EC 2.7.1.148
   4-(cytidine 5-diphospho)-2-C-methyl-D-erythritol + ATP => 2-phospho-4-(cytidine 5-diphospho)-2-C-methyl-D-erythritol + ADP + H+  (cytosol)
   Genes: g.214743.CDS.3602
   MetaNetX MNXR1102

5. 2-C-methyl-D-erythritol 2,4-cyclodiphosphate synthase (MECDPS), EC 4.6.1.12
   2-phospho-4-(cytidine 5-diphospho)-2-C-methyl-D-erythritol => 2-C-methyl-D-erythritol 2,4-cyclodiphosphate + CMP  (cytosol)
   Genes: g.214743.CDS.1346
   MetaNetX MNXR3474

6. 2C-methyl-D-erythritol 2,4 cyclodiphosphate dehydratase (MECDPDH2), EC 1.17.7.1
   2-C-methyl-D-erythritol 2,4-cyclodiphosphate + NADH => 1-hydroxy-2-methyl-2-(E)-butenyl 4-diphosphate + H2O + NAD+  (cytosol)
   Genes: g.214743.CDS.3904
   MetaNetX MNXR55700

7. 1-hydroxy-2-methyl-2-(E)-butenyl 4-diphosphate reductase (dmpp) (DMPPS), EC 1.17.1.2
   1-hydroxy-2-methyl-2-(E)-butenyl 4-diphosphate + H+ + NADH => Dimethylallyl diphosphate + H2O + NAD+  (cytosol)
   Genes: g.214743.CDS.3936
   MetaNetX MNXR68731

8. 4-hydroxy-3-methylbut-2-enyl diphosphate reductase (NADP), reversible (DMPPS2r), EC 1.17.1.2
   1-hydroxy-2-methyl-2-(E)-butenyl 4-diphosphate + H+ + NADPH <=> Dimethylallyl diphosphate + H2O + NADP+  (cytosol)
   Genes: g.214743.CDS.3936
   MetaNetX MNXR71767

9. 1-hydroxy-2-methyl-2-(E)-butenyl 4-diphosphate reductase (ipdp) (IPDPS), EC 1.17.1.2
   1-hydroxy-2-methyl-2-(E)-butenyl 4-diphosphate + H+ + NADH => H2O + Isopentenyl diphosphate + NAD+  (cytosol)
   Genes: g.214743.CDS.3936
   MetaNetX MNXR55660

10. all-trans-Heptaprenyltransferase (HETT), EC 2.5.1.90
   all-trans-Heptaprenyl diphosphate + Isopentenyl diphosphate => all-trans-Octaprenyl diphosphate + Diphosphate  (cytosol)
   MetaNetX MNXR74518

11. trans-hexaprenyltranstransferase (HEXTT), EC 2.5.1.30
   all-trans-Hexaprenyl diphosphate + Isopentenyl diphosphate => all-trans-Heptaprenyl diphosphate + Diphosphate  (cytosol)
   MetaNetX MNXR69238

12. Hexaprenyl-pyrophosphate-synthase (IPFPHS), EC 2.5.1.83
   Farnesyl diphosphate + 3 Isopentenyl diphosphate => all-trans-Hexaprenyl diphosphate + 3 Diphosphate  (cytosol)
   MetaNetX MNXR57406

13. isopentenyl-diphosphateNAD(P)+ oxidoreductase (IPDPS2), EC 1.17.1.2
   1-hydroxy-2-methyl-2-(E)-butenyl 4-diphosphate + H+ + NADPH => H2O + Isopentenyl diphosphate + NADP+  (cytosol)
   Genes: g.214743.CDS.3936
   MetaNetX MNXR57060

14. geranylgeranyltransferase (GGT), EC 2.5.1.32
   2 2-trans,6-trans,10-trans-geranylgeranyl diphosphate(3-) <=> Prephytoene diphosphate + Diphosphate  (cytosol)
   Genes: g.214743.CDS.3713
   MetaNetX MNXR71200

15. geranylgeranyltransferase (PPHTDK), EC 2.5.1.32
   Prephytoene diphosphate <=> Phytoene + Diphosphate  (cytosol)
   Genes: g.214743.CDS.3713
   MetaNetX MNXR8603

16. geranylgeranyltransferase (PPHTDT), EC 2.5.1.32
   Prephytoene diphosphate <=> 15-cis-Phytoene + Diphosphate  (cytosol)
   Genes: g.214743.CDS.3713
   MetaNetX MNXR15602

Genes: g.214743.CDS.3602, g.214743.CDS.3936, g.214743.CDS.3126, g.214743.CDS.1222, g.214743.CDS.3713, g.214743.CDS.3904, g.214743.CDS.1346, g.214743.CDS.958